A KEGG organism pathway
Organism: Litchfieldia suaedae (Prokaryotes > Bacteria > Bacilli > Litchfieldia)
Genes are placed on KEGG's reference pathway by orthology. The organism may not use every step.

[Reactions]
- L-Glutamate => L-Glutamyl 5-phosphate. ATP + L-Glutamate <=> ADP + L-Glutamyl 5-phosphate (R00239, EC 2.7.2.11). Catalysed by glutamate 5-kinase: proB (IM538_11380).
- L-Glutamyl 5-phosphate => L-Glutamate 5-semialdehyde. L-Glutamate 5-semialdehyde + Orthophosphate + NADP+ <=> L-Glutamyl 5-phosphate + NADPH + H+ (R03313, EC 1.2.1.41). Catalysed by glutamate-5-semialdehyde dehydrogenase: IM538_11385.

The pathway described above: Carbapenem biosynthesis - Litchfieldia suaedae
KEGG pathway csua00332
Class: Metabolism > Biosynthesis of other secondary metabolites
